AMP biosynthesis via salvage pathway in Candidatus Protofrankia datiscae

Class: Purine metabolism. Proteins placed by automatic annotation (unreviewed entries).

Sub-pathway: AMP from ADP
Step 1 of 1: adenylate kinase (EC 2.7.4.3). Genes: adk (FsymDg_3940, F8AVR0), adk (FsymDg_4128, F8AW71)
  AMP + ATP = 2 ADP [RHEA:12973]

Sub-pathway: AMP from adenine
Step 1 of 1: adenine phosphoribosyltransferase (EC 2.4.2.7). Genes: apt (FsymDg_2545, F8B2B0)
  AMP + diphosphate = 5-phospho-alpha-D-ribose 1-diphosphate + adenine [RHEA:16609]
